Organism: Trichosporon asahii var. asahii CBS 8904. Proteins placed by automatic annotation (unreviewed entries).

Sub-pathway: CTP from UDP
Step 2 of 2: CTP synthase (glutamine hydrolyzing) (EC 6.3.4.2). Genes: A1Q2_06430 (K1VEG3)
  UTP + L-glutamine + ATP + H2O = CTP + L-glutamate + ADP + phosphate + 2 H(+) [RHEA:26426]

Pathway: CTP biosynthesis via de novo pathway (pyrimidine metabolism) in Trichosporon asahii var. asahii CBS 8904.
